Chromatin organisation > nucleosome remodeling > CHD chromatin remodeling activities > CHD1-type chromatin remodeling factor (CHR5)
Lotus japonicus, MapMan bin assignment (PLAZA 5.0)

Identifier: 12.4.7.1
Parent bin: Chromatin organisation > nucleosome remodeling > CHD chromatin remodeling activities

Genes assigned to this bin (1):
- LjContig00049g0001527
